Pyruvate oxidation in Candidatus Schneideria nysicola

Genome GCF_019923565.1 (Gammaproteobacteria); 1 of 10 orthologous groups present.

- AceF, Pyruvate/2-oxoglutarate dehydrogenase complex, dihydrolipoamide acyltransferase (E2) component (COG0508; EC 2.3.1.12): KEC37_RS00460 (WP_223139662.1, 407 aa)
Not found in this genome: AcoB (COG0022), PorA (COG0674), PorB (COG1013), PorG (COG1014), AcoA (COG1071), PorD (COG1144), PflD (COG1882), AceE (COG2609), PDC1 (COG3961)
